EMBL GEMs Salsuginibacillus kocurii DSM 18087: Sulfur metabolism
Organism: Salsuginibacillus kocurii DSM 18087
5 reactions and 2 genes.
The model file names no subsystems; reactions are grouped by the subsystem or pathway that their identifiers have in BiGG, VMH, KEGG or MetaCyc, so a group may be only a fragment of its pathway.

1. Adenosine 5'-phosphosulfate reductase;, EC 1.8.4.10
   Adenosine 5'-phosphosulfate + Reduced thioredoxin -> AMP + 2 H+ + Sulfite + Oxidized thioredoxin  (cytosol)
   Genes: WP_018924044.1

2. Thiosulfate Reductase, EC 2.8.1.3
   2 Reduced glutathione + Thiosulfate <-> Oxidized glutathione + Hydrogen sulfide + Sulfite  (cytosol)

3. FMNH2 dependent monooxygenase
   Reduced FMN + O2 + Taurine -> Aminoacetaldehyde + FMN + H+ + H2O + Sulfite  (cytosol)

4. Aminoacetaldehyde oxidation
   Aminoacetaldehyde + H2O + NAD+ -> Glycine + 2 H+ + NADH  (cytosol)
   Genes: WP_018923453.1

5. Sulfite reductase (menaquinol) periplasmic
   3 Menaquinol 8 [cytosol] + 2 H+ [periplasm] + Sulfite [periplasm] -> 3 Menaquinone 8 [cytosol] + 3 H2O [periplasm] + Hydrogen sulfide [periplasm]

Genes: WP_018923453.1, WP_018924044.1